23S rRNA modification in Candidatus Fukatsuia symbiotica 5D

Genome GCF_003122425.1 (Gammaproteobacteria); 6 of 12 orthologous groups present.

- RlmE, 23S rRNA U2552 (ribose-2'-O)-methylase RlmE/FtsJ (COG0293; EC 2.1.1.166): CCS41_RS03910 (WP_072551037.1, 209 aa)
- RlmH, 23S rRNA pseudoU1915 N3-methylase RlmH (COG1576; EC 2.1.1.177): CCS41_RS08255 (WP_072550659.1, 156 aa)
- RlmJ, 23S rRNA A2030 N6-methylase RlmJ (COG2961; EC 2.1.1.266): CCS41_RS13020 (WP_072550593.1, 280 aa)
- RlmM, 23S rRNA C2498 (ribose-2'-O)-methylase RlmM (COG2933; EC 2.1.1.186): CCS41_RS06810 (WP_072550828.1, 367 aa)
- RlmN, 23S rRNA A2503 and tRNA A37 adenine C2-methylase RlmN (COG0820; EC 2.1.1.192): CCS41_RS10575 (WP_072550098.1, 397 aa)
- RluA, 23S rRNA- or tRNA-specific pseudouridine synthase RluA (COG0564; EC 5.4.99.28;EC 5.4.99.29): CCS41_RS04670 (WP_072550499.1, 325 aa), CCS41_RS11690 (WP_072550856.1, 320 aa)
Not found in this genome: RlmF (COG3129), RlmK (COG1092), RlmL (COG0116), RlhA (COG0826), MrnC (COG1939), YhaM (COG3481)
